Organism: Synechococcus sp. PCC 11901
Source: CyanoCyc_PCC11901 (gene list; steps from MetaCyc) (computationally predicted pathway/genome database)

Reaction steps:
1. a glycogen + n phosphate => an α-limit dextrin + n α-D-glucopyranose 1-phosphate (EC 2.4.1.1)
2. an α-limit dextrin => a debranched α-limit dextrin (EC 3.2.1.33, 2.4.1.25)
3. a debranched α-limit dextrin + n H2O => n D-glucopyranose (EC 3.2.1.3)
4. D-glucopyranose + ATP => D-glucopyranose 6-phosphate + ADP + H+ (EC 2.7.1.1, 2.7.1.2)
5. a debranched α-limit dextrin + n phosphate => n α-D-glucopyranose 1-phosphate (EC 2.4.1.1)
   follows step 2
6. α-D-glucopyranose 1-phosphate <=> D-glucopyranose 6-phosphate (EC 5.4.2.2)

Genes (2): FEK30_RS06480, FEK30_RS05705

Pathway name: glycogen degradation II

Identifier: PWY-5941
Synonyms: glycogenolysis II
Pathway class: Glycan Degradation; Glycogen Degradation
Expected taxonomic range: Archaea; Bacteria; Opisthokonta
